A KEGG organism pathway
Organism: Facklamia hominis (Prokaryotes > Bacteria > Bacilli > Facklamia)
Derived from the reference map by orthology, which does not show that the pathway is active here.

## Reactions
Enzyme N6-(dihydrolipoyl)lysine => Enzyme N6-(lipoyl)lysine. Enzyme N6-(dihydrolipoyl)lysine + NAD+ <=> Enzyme N6-(lipoyl)lysine + NADH + H+ (R07618, EC 1.8.1.4). Catalysed by dihydrolipoyl dehydrogenase: lpdA (R0V13_06585).
Acetyl-CoA <=> Acetoacetyl-CoA. 2 Acetyl-CoA <=> CoA + Acetoacetyl-CoA (R00238, EC 2.3.1.9). Catalysed by acetyl-CoA C-acetyltransferase: R0V13_00070.
Acetyl-CoA + Acetoacetyl-CoA => (S)-3-Hydroxy-3-methylglutaryl-CoA. (S)-3-Hydroxy-3-methylglutaryl-CoA + CoA <=> Acetyl-CoA + H2O + Acetoacetyl-CoA (R01978, EC 2.3.3.10). Catalysed by hydroxymethylglutaryl-CoA synthase: R0V13_06000.

Name of this pathway: Valine, leucine and isoleucine degradation - Facklamia hominis
KEGG pathway fhm00280
Class: Metabolism > Amino acid metabolism
